Organism: Sulfurimicrobium lacus skT11, genome GCF_011764585.1 (Betaproteobacteria); 12 of 12 orthologous groups of one pathway present.

- ModA, ABC-type molybdate transport system, periplasmic component (COG0725): SKTS_RS04600 (WP_173060997.1, 251 aa), SKTS_RS11390 (WP_173064820.1, 261 aa)
- ModB, ABC-type molybdate transport system, permease component (COG4149): SKTS_RS04605 (WP_173061000.1, 226 aa), SKTS_RS11385 (WP_173064817.1, 223 aa)
- ModC, ABC-type molybdate transport system, ATPase component (COG4148): SKTS_RS04610 (WP_244617436.1, 363 aa)
- MoaA, GTP 3',8-cyclase MoaA (COG2896; EC 4.1.99.22): SKTS_RS11595 (WP_173064919.1, 323 aa), SKTS_RS11650 (WP_173064948.1, 323 aa), SKTS_RS13670 (WP_173066060.1, 328 aa)
- MoaC, Molybdenum cofactor biosynthesis enzyme MoaC (COG0315; EC 4.6.1.17): SKTS_RS16670 (WP_173067685.1, 160 aa)
- MoaE, Molybdopterin synthase catalytic subunit MoaE (COG0314; EC 2.8.1.12): SKTS_RS08655 (WP_173063300.1, 149 aa)
- MoaD, Molybdopterin synthase sulfur carrier subunit MoaD (COG1977; EC 2.8.1.12): SKTS_RS08650 (WP_173063297.1, 84 aa), SKTS_RS11645 (WP_173064945.1, 84 aa), SKTS_RS17790 (WP_173068283.1, 81 aa)
- MobA, Molybdopterin-guanine dinucleotide biosynthesis protein A (COG0746; EC 2.7.7.77): SKTS_RS01885 (WP_173059518.1, 196 aa)
- MobB, Molybdopterin-guanine dinucleotide biosynthesis adapter protein (COG1763): SKTS_RS08640 (WP_173063294.1, 165 aa)
- ThiF, Molybdopterin biosynthesis adenylyltransferase (COG0476; EC 2.7.7.80): SKTS_RS01325 (WP_173059229.1, 253 aa)
- MoeA, Molybdopterin Mo-transferase (COG0303; EC 2.10.1.1): SKTS_RS08645 (WP_244617481.1, 409 aa)
- MoaB, Molybdopterin adenylyltransferase MoaB/MogA (COG0521; EC 2.7.7.75): SKTS_RS17280 (WP_173068025.1, 185 aa)

Pathway or system: Molybdopterin biosynthesis.
